Organism: Rhizobium grahamii CCGE 502. Proteins placed by automatic annotation (unreviewed entries).

Sub-pathway: L-homocysteine from O-succinyl-L-homoserine
Step 1 of 1. Genes: metZ (RGCCGE502_02676, S3HNX3)
  O-succinyl-L-homoserine + hydrogen sulfide = L-homocysteine + succinate [RHEA:27826]

Sub-pathway: L-homoserine from L-aspartate
Step 1 of 3: aspartate kinase (EC 2.7.2.4). Genes: RGCCGE502_22080 (S3HQM6)
  L-aspartate + ATP = 4-phospho-L-aspartate + ADP [RHEA:23776]
Step 2 of 3: aspartate-semialdehyde dehydrogenase (EC 1.2.1.11). Genes: asd (RGCCGE502_32591, S3H4D6), asd (RGCCGE502_24415, S3HS21)
  L-aspartate 4-semialdehyde + phosphate + NADP(+) = 4-phospho-L-aspartate + NADPH + H(+) [RHEA:24284]

Sub-pathway: L-methionine from L-homocysteine (MetH route)
Step 1 of 1: methionine synthase (EC 2.1.1.13). Genes: metH (RGCCGE502_12774, S3HFX9)
  (6S)-5-methyl-5,6,7,8-tetrahydrofolate + L-homocysteine = (6S)-5,6,7,8-tetrahydrofolate + L-methionine [RHEA:11172]

Sub-pathway: O-acetyl-L-homoserine from L-homoserine
Step 1 of 1: homoserine O-acetyltransferase (EC 2.3.1.31). Genes: metAA (RGCCGE502_23940, S3HRQ0)
  L-homoserine + acetyl-CoA = O-acetyl-L-homoserine + CoA [RHEA:13701]

Not placed at a step:
Other members. Genes: RGCCGE502_08765 (S3HZT0)

Pathway: L-methionine biosynthesis via de novo pathway (amino-acid biosynthesis) in Rhizobium grahamii CCGE 502.
